Cellular respiration > oxidative phosphorylation > NADH dehydrogenase complex > non-core modules > component NduFS5
Elaeis guineensis, MapMan bin assignment (PLAZA 5.0)

Identifier: 2.4.1.4.4
Parent bin: Cellular respiration > oxidative phosphorylation > NADH dehydrogenase complex > non-core modules

Genes assigned to this bin (2):
- p5.00_sc00025_p0022
- p5.00_sc00009_p0048
